Galactose metabolism in Corynebacterium urogenitale

Class: Carbohydrate metabolism. Proteins placed by automatic annotation (unreviewed entries).

Member: UDP-glucose--hexose-1-phosphate uridylyltransferase (EC 2.7.7.12). Genes: galT (CUROG_01765, A0A5J6Z7Z3)
  alpha-D-galactose 1-phosphate + UDP-alpha-D-glucose = alpha-D-glucose 1-phosphate + UDP-alpha-D-galactose [RHEA:13989]
Member: UDP-glucose 4-epimerase (EC 5.1.3.2). Genes: galE (CUROG_05605, A0A5J6Z671)
  UDP-alpha-D-glucose = UDP-alpha-D-galactose [RHEA:22168]
